One subsystem of AGORA2 Streptococcus sanguinis SK1057, a genome-scale metabolic model of Streptococcus sanguinis SK1057, version 2.01: 5 reactions and 8 genes.

- CMP-N-acetyl-beta-neuraminate(2-) + alpha-N-acetylneuraminosyl-(2->3)-beta-D-galactosyl-(1->4)-beta-D-glucosylceramide(1-) ⇌ CMP + GD3 + proton in the cytosol. CMP-N-acetylneuraminate:alpha-N-acetylneuraminyl-2,3-beta-D-galactoside alpha-2,8-N-acetylneuraminyltransferase, encoded by HMPREF9394_RS02575 or HMPREF9394_RS01745.
- alpha-N-Acetylneuraminyl-2,3-beta-D-galactosyl-R + CMP-N-acetyl-beta-neuraminate(2-) ⇌ alpha-N-Acetylneuraminyl-2,8-alpha-N-acetylneuraminyl-2,3-beta-D- galactosyl-R + CMP + proton in the cytosol. CMP-N-acetylneuraminate:alpha-N-acetylneuraminyl-2,3-beta-D-galactoside alpha-2,8-N-acetylneuraminyltransferase, encoded by HMPREF9394_RS01745 or HMPREF9394_RS02575.
- N-acetylneuraminate + GT1b ⇌ GQ1 + Water in the cytosol. Acylneuraminyl hydrolase, encoded by HMPREF9394_RS04755 or HMPREF9394_RS01150.
- N-acetylneuraminate + D-galactosyl-N-acylsphingosine + proton ⇌ N-Acetylneuraminyl-Galactosylceramide + Water in the cytosol. Acylneuraminyl hydrolase, encoded by HMPREF9394_RS01150 or HMPREF9394_RS04755.
- ganglioside GM1 + Water ⇌ N-Acetyl-D-galactosaminyl-1,4-beta-N-acetylneuraminyl-2,3-alpha-D- galactosyl-1,4-beta-D-glucosylceramide + D-Galactose in the cytosol. D-Galactosyl-N-acetyl-D-galactosaminyl-(N-acetylneuraminyl)-D- galactosyl-D-glucosylceramide galactohydrolase, encoded by HMPREF9394_RS10285 or WP_004185062.1 or WP_004188914.1 or HMPREF9394_RS00675.

Genes: HMPREF9394_RS02575, HMPREF9394_RS01745, HMPREF9394_RS04755, HMPREF9394_RS01150, HMPREF9394_RS10285, WP_004185062.1, WP_004188914.1, HMPREF9394_RS00675

Subsystem: N-glycan degradation